L-methionine biosynthesis via de novo pathway in Lihuaxuella thermophila

Class: Amino-acid biosynthesis. Proteins placed by automatic annotation (unreviewed entries).

Sub-pathway: L-homoserine from L-aspartate
Step 1 of 3: aspartate kinase (EC 2.7.2.4). Genes: SAMN05444955_104182 (A0A1H8D008), SAMN05444955_111105 (A0A1H8GK01)
  L-aspartate + ATP = 4-phospho-L-aspartate + ADP [RHEA:23776]
Step 2 of 3: aspartate-semialdehyde dehydrogenase (EC 1.2.1.11). Genes: asd (SAMN05444955_111106, A0A1H8GM39)
  L-aspartate 4-semialdehyde + phosphate + NADP(+) = 4-phospho-L-aspartate + NADPH + H(+) [RHEA:24284]
Step 3 of 3: homoserine dehydrogenase (EC 1.1.1.3). Genes: SAMN05444955_10157 (A0A1H8AE61), SAMN05444955_1139 (A0A1H8H2F1)
  L-homoserine + NADP(+) = L-aspartate 4-semialdehyde + NADPH + H(+) [RHEA:15761]

Sub-pathway: L-methionine from L-homocysteine (MetH route)
Step 1 of 1: methionine synthase (EC 2.1.1.13). Genes: SAMN05444955_103235 (A0A1H8CDX2)
  (6S)-5-methyl-5,6,7,8-tetrahydrofolate + L-homocysteine = (6S)-5,6,7,8-tetrahydrofolate + L-methionine [RHEA:11172]

Sub-pathway: O-acetyl-L-homoserine from L-homoserine
Step 1 of 1: homoserine O-acetyltransferase (EC 2.3.1.31). Genes: metXA (SAMN05444955_104187, A0A1H8CY79), metAA (SAMN05444955_104199, A0A1H8D0W5)
  L-homoserine + acetyl-CoA = O-acetyl-L-homoserine + CoA [RHEA:13701]
